# Chromatin organisation > DNA methylation > RNA-directed DNA methylation (RdDM) pathway > de novo DNA methylase (DRM)

Organism: Beta vulgaris subsp. vulgaris
Source: MapMan bin assignment (MapMan store resource 534)

Genes assigned to this bin (2):
- bv6_148640_gipw
- bv2_039700_hzsd

Identifier: 12.5.1.10
Parent bin: Chromatin organisation > DNA methylation > RNA-directed DNA methylation (RdDM) pathway
